# flt4
Organism: Xenopus tropicalis

Ligands in cell-cell communication lists:
vegfc: listed by ConnectomeDB2025; inferred from the human pair; PMID 12881528, 16530705, 27159393, 8617204, 8700872
vegfd: listed by ConnectomeDB2025; inferred from the human pair; PMID 21148085, 9435229